MapMan bin: Protein modification > phosphorylation > TKL protein kinase superfamily > receptor-like protein kinase (RLCK-XIII)
Species: Citrus clementina
Database: MapMan bin assignment (PLAZA 5.0)
Identifier: 18.4.1.43
Parent bin: Protein modification > phosphorylation > TKL protein kinase superfamily

Genes assigned to this bin (1):
- LOC18047813 (probable receptor-like protein kinase At1g33260)
